# Glycosaminoglycan biosynthesis - heparan sulfate / heparin - Molothrus ater (brown-headed cowbird)
KEGG pathway mate00534
Organism: Molothrus ater (brown-headed cowbird) (Eukaryotes > Animals > Birds > Passeriformes)
Projected from a reference pathway through KEGG orthologs, so not all of it need apply to this organism.
Only part of this genome's gene assignments is listed here.
Class: Metabolism > Glycan biosynthesis and metabolism

Heparan sulfate (HS) and heparin (Hep) are glycosaminoglycans with repeating disaccharide units that consist of alternating residues of alpha-D-glucosamine (GlcN) and uronic acid, the latter being either beta-D-glucuronic acid (GlcA) or alpha-L-iduronic acid (IdoA). In these sugar residues, sulfation modification may be performed at various positions. Structural studies show that Hep possesses a higher degree of sulfation than HS. The biosynthesis of HS/Hep occurs with the addition of the first GlcNAc residue by EXTL3 glycosyltransferase after completion of tetrasaccharide linkage region attached to serine residue of a core protein. The chain polymeraization is then catalyzed by EXT1 and EXT2 transferases. As the chain polymerizes, HS/Hep undergoes a series of modification reactions including N-deacetylation, N-sulfation, epimerization, and subsequently O-sulfation. As final products of biosynthesis, HS is present in the form of hepran sulfate proteoglycan (HSPG) whereas Hep exists as a sugar chain without a core protein. The proteoglycan families with HS, as well as CS (chondroitin sulfate), DS (dermatan sulfate), and KS (keratan sulfate), are composed of two main types depending on the subcellular locations: cell membrane and extracellular matrix. HS/Hep has been shown to bind to a variety of molecules, such as growth factors, chemokines, morphogens, and extracellular matrix components.

## Glycosaminoglycan biosynthesis, heparan sulfate backbone (module M00059, complete in this genome)
1. (Gal)2 (GlcA)1 (Xyl)1 (Ser)1 => (Gal)2 (GlcA)1 (GlcNAc)1 (Xyl)1 (Ser)1. UDP-N-acetyl-D-glucosamine + G00157 <=> UDP + G00162 (R05930, EC 2.4.1.223). Catalysed by alpha-1,4-N-acetylglucosaminyltransferase EXTL2: EXTL2 (118689539).
2. (Gal)2 (GlcA)1 (GlcNAc)1 (Xyl)1 (Ser)1 => (Gal)2 (GlcA)2 (GlcNAc)1 (Xyl)1 (Ser)1. UDP-D-glucuronate + G00162 <=> UDP + G00163 (R05935, EC 2.4.1.225). Catalysed by glucuronyl/N-acetylglucosaminyl transferase EXT1: EXTL1 (118695440), EXT1 (118701082); glucuronyl/N-acetylglucosaminyl transferase EXT2: EXT2 (118687432).
3. (Gal)2 (GlcA)2 (GlcNAc)1 (Xyl)1 (Ser)1 => (Gal)2 (GlcA)2 (GlcNAc)2 (Xyl)1 (Ser)1. Reaction R05936.

## Glycosaminoglycan biosynthesis, linkage tetrasaccharide (module M00057, partly present)
1. [Protein]-L-serine => (Xyl)1 (Ser)1. UDP-D-xylose + [Protein]-L-serine <=> UDP + G00154 (R05925, EC 2.4.2.26). Catalysed by protein xylosyltransferase: XYLT1 (118692448), XYLT2 (118693806).
2. (Xyl)1 (Ser)1 => (Gal)1 (Xyl)1 (Ser)1. UDP-D-galactose + G00154 <=> UDP + G00155 (R05926, EC 2.4.1.133). Catalysed by xylosylprotein 4-beta-galactosyltransferase: B4GALT7 (118692311).
3. (Gal)1 (Xyl)1 (Ser)1 => (Gal)2 (Xyl)1 (Ser)1. Reaction R05927.
4. (Gal)2 (Xyl)1 (Ser)1 => (Gal)2 (GlcA)1 (Xyl)1 (Ser)1. Reaction R05928.

## Further reactions
  G00164 + UDP-D-glucuronate <=> G00165 + UDP (R10138, EC 2.4.1.225). Catalysed by glucuronyl/N-acetylglucosaminyl transferase EXT1: EXTL1, EXT1; glucuronyl/N-acetylglucosaminyl transferase EXT2: EXT2.
  G00165 + UDP-N-acetyl-D-glucosamine <=> G13062 + UDP (R10139, EC 2.4.1.224). Catalysed by glucuronyl/N-acetylglucosaminyl transferase EXT1: EXTL1, EXT1; glucuronyl/N-acetylglucosaminyl transferase EXT2: EXT2.

## Other genes on the map
  GLCE (118690928): heparosan-N-sulfate-glucuronate 5-epimerase [K01793; EC 5.1.3.17]
  NDST2 (118688147): heparan sulfate N-deacetylase/N-sulfotransferase NDST2 [K02577; EC 3.5.1.-, 2.8.2.8]
  118686043: heparan sulfate N-deacetylase/N-sulfotransferase NDST3 [K02578; EC 3.5.1.-, 2.8.2.8]
  HS6ST3 (118688253): heparan sulfate 6-O-sulfotransferase HS6ST3 [K08103; EC 2.8.2.-]

## Modules complete in this genome
  Glycosaminoglycan biosynthesis, heparan sulfate backbone (M00059)
